A KEGG organism pathway
Organism: Halobellus limi (Prokaryotes > Archaea > Methanobacteriota > Halobellus)
The steps and any description are KEGG's general ones. This genome's genes are matched to them by orthology.

Reactions:
- L-Aspartate => 4-Phospho-L-aspartate. ATP + L-Aspartate <=> ADP + 4-Phospho-L-aspartate (R00480, EC 2.7.2.4). Catalysed by aspartate kinase: DV707_00535.
- Pyruvate + L-Aspartate 4-semialdehyde => (2S,4S)-4-Hydroxy-2,3,4,5-tetrahydrodipicolinate. L-Aspartate 4-semialdehyde + Pyruvate <=> (2S,4S)-4-Hydroxy-2,3,4,5-tetrahydrodipicolinate + H2O (R10147, EC 4.3.3.7). Catalysed by 4-hydroxy-tetrahydrodipicolinate synthase: DV707_10980.
- (2S,4S)-4-Hydroxy-2,3,4,5-tetrahydrodipicolinate => 2,3,4,5-Tetrahydrodipicolinate. 2,3,4,5-Tetrahydrodipicolinate + NAD+ + H2O <=> (2S,4S)-4-Hydroxy-2,3,4,5-tetrahydrodipicolinate + NADH + H+ (R04198, EC 1.17.1.8). Catalysed by 4-hydroxy-tetrahydrodipicolinate reductase: dapB (DV707_10975).
- (2S,4S)-4-Hydroxy-2,3,4,5-tetrahydrodipicolinate => 2,3,4,5-Tetrahydrodipicolinate. 2,3,4,5-Tetrahydrodipicolinate + NADP+ + H2O <=> (2S,4S)-4-Hydroxy-2,3,4,5-tetrahydrodipicolinate + NADPH + H+ (R04199, EC 1.17.1.8). Catalysed by 4-hydroxy-tetrahydrodipicolinate reductase: dapB.

Other genes on the map:
- asd (DV707_05175): aspartate-semialdehyde dehydrogenase [K00133; EC 1.2.1.11]

This pathway is Monobactam biosynthesis - Halobellus limi.
KEGG pathway hlm00261
Class: Metabolism > Biosynthesis of other secondary metabolites

Monobactams are beta-lactam antibiotics containing a monocyclic beta-lactam nucleus, which is structurally different from penicillin and cephalosporin core structures with another fused ring. This diagram shows biosynthesis of nocardicin A, a naturally occurring monobactam, via the pentapeptide formed by condensation of L-4-hydroxyphenylglycine (L-pHPG), L-arginine and L-serine. Other naturally occurring monobactams are also shown but the biosynthetic pathway is not yet fully characterized. Sulfazecin and other 3-aminomonobactamic acid derivatives are derived from serine or threonine, and tabtoxinine-beta-lactam is a phytotoxin. Aztreonam, a synthetic monobactam originally isolated as SQ 26,180 from Chromobacterium violaceum, is the first clinically used monobactam.
